# Ift25
Organism: Rattus norvegicus (translated from human by orthology)
Evidence: text mining, prediction, high-throughput screens or automatic expansion of pathway diagrams; not curated as such by hand
Identifier: A0A0G2K664

Text-mined or predicted regulation:
Transcription factors without a cited paper, each regulates transcription of Ift25: E2f4, Egr1, Gata3 [PAZAR, DoRothEA confidence D]; Hes1 [ReMap, DoRothEA confidence D]